A KEGG organism pathway
Organism: Acinetobacter thermotolerans (Prokaryotes > Bacteria > other Gammaproteobacteria > Acinetobacter)
Genes are placed on KEGG's reference pathway by orthology. The organism may not use every step.
Only part of this genome's gene assignments is listed here.

[Reactions]
* 2-Fluorobenzoate => 2-Fluorocyclohexadiene-cis,cis-1,2-diol-1-carboxylate. 2-Fluorobenzoate + NADH + H+ + Oxygen <=> 2-Fluorocyclohexadiene-cis,cis-1,2-diol-1-carboxylate + NAD+ (R08100, EC 1.14.12.10). Catalysed by benzoate/toluate 1,2-dioxygenase subunit alpha: benA (ABEF79_07765); benzoate/toluate 1,2-dioxygenase subunit beta: benB (ABEF79_07770); benzoate/toluate 1,2-dioxygenase reductase component: benC (ABEF79_07775).
* 2-Fluorobenzoate => 6-Fluorocyclohexadiene-cis,cis-1,2-diol-1-carboxylate. 2-Fluorobenzoate + NADH + H+ + Oxygen <=> 6-Fluorocyclohexadiene-cis,cis-1,2-diol-1-carboxylate + NAD+ (R08101, EC 1.14.12.10). Catalysed by benzoate/toluate 1,2-dioxygenase subunit alpha: benA; benzoate/toluate 1,2-dioxygenase subunit beta: benB; benzoate/toluate 1,2-dioxygenase reductase component: benC.
* 3-Fluorocatechol => 2-Fluoro-cis,cis-muconate. 3-Fluorocatechol + Oxygen <=> 2-Fluoro-cis,cis-muconate (R08114, EC 1.13.11.1). Catalysed by catechol 1,2-dioxygenase: catA (ABEF79_07760).
* 4-Fluorocatechol => 3-Fluoro-cis,cis-muconate. 4-Fluorocatechol + Oxygen <=> 3-Fluoro-cis,cis-muconate (R08115, EC 1.13.11.1). Catalysed by catechol 1,2-dioxygenase: catA.
* 3-Fluorobenzoate => 3-Fluorocyclohexadiene-cis,cis-1,2-diol-1-carboxylate. 3-Fluorobenzoate + NADH + Oxygen + H+ <=> 3-Fluorocyclohexadiene-cis,cis-1,2-diol-1-carboxylate + NAD+ (R08108, EC 1.14.12.10). Catalysed by benzoate/toluate 1,2-dioxygenase subunit alpha: benA; benzoate/toluate 1,2-dioxygenase subunit beta: benB; benzoate/toluate 1,2-dioxygenase reductase component: benC.
* 3-Fluorocyclohexadiene-cis,cis-1,2-diol-1-carboxylate => 3-Fluorocatechol. 3-Fluorocyclohexadiene-cis,cis-1,2-diol-1-carboxylate + NAD+ <=> 3-Fluorocatechol + NADH + CO2 + H+ (R08111, EC 1.3.1.25). Catalysed by dihydroxycyclohexadiene carboxylate dehydrogenase: benD (ABEF79_07780).
* 3-Fluorobenzoate => 5-Fluorocyclohexadiene-cis,cis-1,2-diol-1-carboxylate. 3-Fluorobenzoate + NADH + H+ + Oxygen <=> 5-Fluorocyclohexadiene-cis,cis-1,2-diol-1-carboxylate + NAD+ (R08109, EC 1.14.12.10). Catalysed by benzoate/toluate 1,2-dioxygenase subunit alpha: benA; benzoate/toluate 1,2-dioxygenase subunit beta: benB; benzoate/toluate 1,2-dioxygenase reductase component: benC.
* 5-Fluorocyclohexadiene-cis,cis-1,2-diol-1-carboxylate => 4-Fluorocatechol. 5-Fluorocyclohexadiene-cis,cis-1,2-diol-1-carboxylate + NAD+ <=> 4-Fluorocatechol + NADH + CO2 + H+ (R08112, EC 1.3.1.25). Catalysed by dihydroxycyclohexadiene carboxylate dehydrogenase: benD.
* 4-Fluorobenzoate => 4-Fluorocyclohexadiene-cis,cis-1,2-diol-1-carboxylate. 4-Fluorobenzoate + NADH + H+ + Oxygen <=> 4-Fluorocyclohexadiene-cis,cis-1,2-diol-1-carboxylate + NAD+ (R08110, EC 1.14.12.10). Catalysed by benzoate/toluate 1,2-dioxygenase subunit alpha: benA; benzoate/toluate 1,2-dioxygenase subunit beta: benB; benzoate/toluate 1,2-dioxygenase reductase component: benC.
* 4-Fluorocyclohexadiene-cis,cis-1,2-diol-1-carboxylate => 4-Fluorocatechol. 4-Fluorocyclohexadiene-cis,cis-1,2-diol-1-carboxylate + NAD+ <=> 4-Fluorocatechol + NADH + CO2 + H+ (R08113, EC 1.3.1.25). Catalysed by dihydroxycyclohexadiene carboxylate dehydrogenase: benD.

This pathway is Fluorobenzoate degradation - Acinetobacter thermotolerans.
KEGG pathway atv00364
Class: Metabolism > Xenobiotics biodegradation and metabolism
